One subsystem of AGORA2 Nigerium massiliense SIT5, a genome-scale metabolic model of Nigerium massiliense SIT5, version 2.01: 9 reactions and 9 genes.
Reactions are grouped by the subsystem they have in other AGORA2 strains.

1. 5aizc decarboxylase, EC 4.1.1.21
   5-amino-1-(5-phospho-D-ribosyl)imidazole-4-carboxylate + H+ → 5-amino-1-(5-phospho-D-ribosyl)imidazole + CO2  (cytoplasm)
   Genes: (BN1187_RS10665 and BN1187_RS10670) or BN1187_RS10670 or BN1187_RS10665

2. Adenosine Deaminase, EC 3.5.4.4
   Adenosine + H2O + H+ → Inosine + Ammonium  (cytoplasm)
   Genes: BN1187_RS00555 or BN1187_RS03190

3. Purine-Nucleoside Phosphorylase (Inosine), EC 2.4.2.1, 2.4.2.15
   Inosine + phosphate ⇌ Hypoxanthine + alpha-D-Ribose 1-phosphate  (cytoplasm)
   Genes: BN1187_RS12760 or BN1187_RS10730

4. Purine-Nucleoside Phosphorylase (Deoxyinosine), EC 2.4.2.1, 2.4.2.4
   Deoxyinosine + phosphate ⇌ 2-Deoxy-D-ribose 1-phosphate + Hypoxanthine  (cytoplasm)
   Genes: BN1187_RS12760 or BN1187_RS10730

5. Purine-Nucleoside Phosphorylase (Deoxyadenosine), EC 2.4.2.1
   2-deoxyadenosine + phosphate ⇌ 2-Deoxy-D-ribose 1-phosphate + Adenine  (cytoplasm)
   Genes: BN1187_RS10730 or BN1187_RS12760

6. Purine-Nucleoside Phosphorylase (Deoxyguanosine), EC 2.4.2.1, 2.4.2.4
   Deoxyguanosine + phosphate ⇌ 2-Deoxy-D-ribose 1-phosphate + Guanine  (cytoplasm)
   Genes: BN1187_RS10730 or BN1187_RS12760

7. Purine-Nucleoside Phosphorylase (Guanosine), EC 2.4.2.1, 2.4.2.15
   Guanosine + phosphate ⇌ Guanine + alpha-D-Ribose 1-phosphate  (cytoplasm)
   Genes: BN1187_RS12760 or BN1187_RS10730

8. 5-Nucleotidase (IMP), EC 3.1.3.5, 3.1.3.99
   H2O + IMP → Inosine + phosphate  (cytoplasm)
   Genes: BN1187_RS12390

9. xanthine phosphoribosyltransferase, EC 2.4.2.22, 2.4.2.8
   5-Phospho-alpha-D-ribose 1-diphosphate + Xanthine → Diphosphate + Xanthosine 5-phosphate  (cytoplasm)
   Genes: BN1187_RS03295 or BN1187_RS05120

Subsystem: Purine catabolism